Tetrahydromonapterin Biosynthesis (PW492542)

Organism: Providencia alcalifaciens DSM 30120
Category: Metabolic
Propagated by homology from PW002043

Summary:
This pathway demonstrates the biosynthesis of tetrahydromonapterin in E.coli. However, it is still unclear about biological role of tetrahydromonapterin. GTP cyclohydrolase 1 generates formic acid and 7,8-dihydroneopterin 3'-triphosphate with cofactor GTP and water. 7,8-dihydroneopterin 3'-triphosphate is converted to dihydromonapterin-triphosphate by d-erythro-7,8-dihydroneopterin triphosphate epimerase (folX). Later, dihydromonapterin-triphosphate is hydroxylated to dihydromethysticin, and eventually form tetrahydromonapterin via dihydromonapterin reductase (folM) with cofactor NADPH.

Proteins:
GTP cyclohydrolase 1; 7,8-dihydroneopterin aldolase

Genes in the diagram:
folE, folB, PROVALCAL_01296

Compounds and other labels in the diagram:
7,8-dihydroneopterin 3'-triphosphate; Dihydromethysticin; Dihydromonapterin-triphosphate; Formic acid; Guanosine triphosphate; Hydrogen Ion; NADP; NADPH; Phosphate; Protein; Tetrahydromonapterin; Water